One subsystem of AGORA2 Lactobacillus florum 2F, a genome-scale metabolic model of Lactobacillus florum 2F, version 2.01: 4 reactions and 3 genes.
Reactions are grouped by the subsystem they have in other AGORA2 strains.

- D-Glutamate ⇌ L-glutamate in the cytoplasm. glutamate racemase (EC 5.1.1.3), encoded by B807_RS01700. MetaNetX MNXR31606.
- ATP + L-glutamate + Ammonium → ADP + L-glutamine + H+ + phosphate in the cytoplasm. Glutamine Synthetase (EC 6.3.1.2), encoded by B807_RS00750. Rhea 16172; KEGG R00253; MetaNetX MNXR100024.
- 1-Pyrroline-5-carboxylate + 2 H2O + NAD+ → L-glutamate + H+ + NADH in the cytoplasm. 1-pyrroline-5-carboxylate dehydrogenase (EC 1.5.1.12), encoded by B807_RS01070. MetaNetX MNXR69619.
- L-Glutamate 5-semialdehyde + H2O + NAD+ → L-glutamate + 2 H+ + NADH in the cytoplasm. 1-pyrroline-5-carboxylate dehydrogenase (EC 1.5.1.12), encoded by B807_RS01070. MetaNetX MNXR32297.

Genes: B807_RS00750, B807_RS01700, B807_RS01070

Subsystem: Glutamate metabolism